S-adenosyl-L-methionine biosynthesis in Limimaricola cinnabarinus

Class: Amino-acid biosynthesis. Proteins placed by automatic annotation (unreviewed entries).

Sub-pathway: S-adenosyl-L-methionine from L-methionine
Step 1 of 1: methionine adenosyltransferase (EC 2.5.1.6). Genes: metK (CJ301_04565, A0A2G1MJZ0)
  L-methionine + ATP + H2O = S-adenosyl-L-methionine + phosphate + diphosphate [RHEA:21080]
